# DCAF15
Organism: Homo sapiens

Predicted complexes listed under this subunit:
ZEB1, DCAF15 [hu.MAP2]
ZEB1, DCAF15, RUFY3 [hu.MAP2]
CCL4, DCAF15, DMAC2L [hu.MAP3]